Organism: Durio zibethinus. Proteins placed by automatic annotation (unreviewed entries).

Sub-pathway: L-histidine from 5-phospho-alpha-D-ribose 1-diphosphate
Step 1 of 9: ATP phosphoribosyltransferase (EC 2.4.2.17). Genes: LOC111282240 (A0A6P5XDQ4), LOC111298186 (A0A6P5Z7C1)
  1-(5-phospho-beta-D-ribosyl)-ATP + diphosphate = 5-phospho-alpha-D-ribose 1-diphosphate + ATP [RHEA:18473]
Step 3 of 9: phosphoribosyl-AMP cyclohydrolase (EC 3.5.4.19); phosphoribosyl-ATP diphosphatase (EC 3.6.1.31). Genes: LOC111311120 (A0A6P6AN40)
  1-(5-phospho-beta-D-ribosyl)-5'-AMP + H2O = 1-(5-phospho-beta-D-ribosyl)-5-[(5-phospho-beta-D-ribosylamino)methylideneamino]imidazole-4-carboxamide [RHEA:20049]
  1-(5-phospho-beta-D-ribosyl)-ATP + H2O = 1-(5-phospho-beta-D-ribosyl)-5'-AMP + diphosphate + H(+) [RHEA:22828]
Step 4 of 9: 1-(5-phosphoribosyl)-5-[(5-phosphoribosylamino)methylideneamino]imidazole-4-carboxamide isomerase (EC 5.3.1.16). Genes: LOC111298030 (A0A6P5Z7F2), LOC111310982 (A0A6P6AMR7)
  1-(5-phospho-beta-D-ribosyl)-5-[(5-phospho-beta-D-ribosylamino)methylideneamino]imidazole-4-carboxamide = 5-[(5-phospho-1-deoxy-D-ribulos-1-ylimino)methylamino]-1-(5-phospho-beta-D-ribosyl)imidazole-4-carboxamide [RHEA:15469]
Step 5 of 9: imidazole glycerol-phosphate synthase (EC 4.3.2.10); glutaminase (EC 3.5.1.2). Genes: LOC111291758 (A0A6P5YG31), LOC111316641 (A0A6P6BBD1)
  5-[(5-phospho-1-deoxy-D-ribulos-1-ylimino)methylamino]-1-(5-phospho-beta-D-ribosyl)imidazole-4-carboxamide + L-glutamine = D-erythro-1-(imidazol-4-yl)glycerol 3-phosphate + 5-amino-1-(5-phospho-beta-D-ribosyl)imidazole-4-carboxamide + L-glutamate + H(+) [RHEA:24793]
  L-glutamine + H2O = L-glutamate + NH4(+) [RHEA:15889]
Step 6 of 9: imidazoleglycerol-phosphate dehydratase (EC 4.2.1.19). Genes: LOC111298507 (A0A6P5Z8W0)
  D-erythro-1-(imidazol-4-yl)glycerol 3-phosphate = 3-(imidazol-4-yl)-2-oxopropyl phosphate + H2O [RHEA:11040]
Step 8 of 9: histidinol-phosphatase (EC 3.1.3.15). Genes: LOC111297018 (A0A6P5Z3V2)
  L-histidinol phosphate + H2O = L-histidinol + phosphate [RHEA:14465]
Step 9 of 9: histidinol dehydrogenase (EC 1.1.1.23). Genes: LOC111278859 (A0A6P5WYX7), LOC111281189 (A0A6P5X9U6)
  L-histidinol + 2 NAD(+) + H2O = L-histidine + 2 NADH + 3 H(+) [RHEA:20641]

Pathway: L-histidine biosynthesis (amino-acid biosynthesis) in Durio zibethinus.
